Translation factors in Mycoavidus cysteinexigens B1EB

Genome GCF_003966915.1 (Betaproteobacteria); 10 of 21 orthologous groups present.

- TufA, Translation elongation factor EF-Tu, a GTPase (COG0050): MCB1EB_RS01140 (WP_026922084.1, 397 aa)
- Pth, Peptidyl-tRNA hydrolase (COG0193; EC 3.1.1.29): MCB1EB_RS03740 (WP_045362889.1, 197 aa)
- PrfA, Protein chain release factor RF1 (COG0216): MCB1EB_RS02365 (WP_026921107.1, 360 aa)
- Efp, Translation elongation factor P (EF-P)/translation initiation factor 5A (eIF-5A) (COG0231): MCB1EB_RS03385 (WP_026920950.1, 185 aa)
- Tsf, Translation elongation factor EF-Ts (COG0264): MCB1EB_RS04385 (WP_045362697.1, 295 aa)
- InfC, Translation initiation factor IF-3 (COG0290): MCB1EB_RS08905 (WP_081677994.1, 168 aa)
- InfA, Translation initiation factor IF-1 (COG0361): MCB1EB_RS01325 (WP_026922050.1, 72 aa)
- FusA, Translation elongation factor EF-G, a GTPase (COG0480): MCB1EB_RS01210 (WP_026922072.1, 700 aa)
- InfB, Translation initiation factor IF-2, a GTPase (COG0532): MCB1EB_RS07160 (WP_045361764.1, 975 aa)
- PrfB, Protein chain release factor PrfB (COG1186): MCB1EB_RS08560 (WP_174232250.1, 367 aa)
Not found in this genome: SUI1 (COG0023), SUI2 (COG1093), GCD2 (COG1184), eRF1 (COG1503), GCD7 (COG1601), TIF6 (COG1976), EFB1 (COG2092), SelB (COG3276), PrfC (COG4108), TEF1 (COG5256), GCD11 (COG5257)
